# Buchnera aphidicola (Aphis nasturtii) Ana

Carbohydrate-active enzymes of this genome, by CAZy family (locus or protein name [GenBank protein]).
Taxonomy ID: 1241834
Lineage: cellular organisms; Bacteria; Pseudomonadati; Pseudomonadota; Gammaproteobacteria; Enterobacterales; Erwiniaceae; Buchnera; Buchnera aphidicola
Glycoside Hydrolases (GH) in 1 proteins; GlycosylTransferases (GT) in 3 proteins; Carbohydrate-Binding Modules (CBM) in 1 proteins

GH23 (1): D9V63_01350 [QCI18243.1]
GT28 (1): D9V63_01110 (MurG) [QCI18203.1]
GT51 (1): D9V63_01015 (fragment) [QCI18188.1]
GT119 (1): D9V63_01115 (FtsW) [QCI18204.1]
CBM50 (1): D9V63_02110 [QCI18381.1]